Pathway: Folate biosynthesis - Danio aesculapii (panther danio)
KEGG pathway daes00790
Organism: Danio aesculapii (panther danio) (Eukaryotes > Animals > Fishes > Cypriniformes)
Derived from the reference map by orthology, which does not show that the pathway is active here.
Only part of this genome's gene assignments is listed here.
Class: Metabolism > Metabolism of cofactors and vitamins

[Molybdenum cofactor biosynthesis, GTP => molybdenum cofactor (module M00880, partly present)]
(1) GTP => (8S)-3',8-Cyclo-7,8-dihydroguanosine 5'-triphosphate. Reaction R09394.
(2) (8S)-3',8-Cyclo-7,8-dihydroguanosine 5'-triphosphate => Precursor Z. Reaction R11372.
(3) Precursor Z => Molybdopterin. Precursor Z + 2 Thiocarboxy-[sulfur-carrier protein] <=> Molybdopterin + 2 Sulfur-carrier protein (R09395, EC 2.8.1.12). Catalysed by molybdopterin synthase catalytic subunit: 130236432.
(4) Molybdopterin => Adenylated molybdopterin. ATP + Molybdopterin <=> Diphosphate + Adenylated molybdopterin (R09726, EC 2.7.7.75). Catalysed by gephyrin: gphna (130244823), gphnb (130247420).
(5) Adenylated molybdopterin => Molybdoenzyme molybdenum cofactor. Adenylated molybdopterin + Molybdate <=> Molybdoenzyme molybdenum cofactor + AMP + H2O (R09735, EC 2.10.1.1). Catalysed by gephyrin: gphna, gphnb.

[Further reactions]
7,8-Dihydroneopterin 3'-triphosphate => 7,8-Dihydroneopterin. 7,8-Dihydroneopterin 3'-triphosphate + 3 H2O <=> 7,8-Dihydroneopterin + 3 Orthophosphate (R04620, EC 3.1.3.1). Catalysed by alkaline phosphatase: alpi.1 (130215432), alpi.2 (130215433), alpl (130236969).
Dihydrofolate <=> Tetrahydrofolate. Tetrahydrofolate + NAD+ <=> Dihydrofolate + NADH + H+ (R00936, EC 1.5.1.3). Catalysed by dihydrofolate reductase: dhfr (130228481), zgc:153031 (130245770).
Dihydrofolate <=> Tetrahydrofolate. Tetrahydrofolate + NADP+ <=> Dihydrofolate + NADPH + H+ (R00939, EC 1.5.1.3). Catalysed by dihydrofolate reductase: dhfr, zgc:153031.
7,8-Dihydroneopterin 3'-triphosphate => 6-Carboxy-5,6,7,8-tetrahydropterin. 7,8-Dihydroneopterin 3'-triphosphate + H2O <=> 6-Carboxy-5,6,7,8-tetrahydropterin + Acetaldehyde + Triphosphate (R09959, EC 4.1.2.50). Catalysed by 6-pyruvoyltetrahydropterin/6-carboxytetrahydropterin synthase: pts (130238997).
7,8-Dihydroneopterin 3'-triphosphate => 6-Pyruvoyltetrahydropterin. 7,8-Dihydroneopterin 3'-triphosphate <=> 6-Pyruvoyltetrahydropterin + Triphosphate (R04286, EC 4.2.3.12). Catalysed by 6-pyruvoyltetrahydropterin/6-carboxytetrahydropterin synthase: pts.
6-Pyruvoyltetrahydropterin => Tetrahydrobiopterin. Tetrahydrobiopterin + 2 NADP+ <=> 6-Pyruvoyltetrahydropterin + 2 NADPH + 2 H+ (R08208, EC 1.1.1.153). Catalysed by sepiapterin reductase: spra (130229872), sprb (130234213).
Dihydrofolate <=> Folate. Dihydrofolate + NAD+ <=> Folate + NADH + H+ (R02235, EC 1.5.1.3). Catalysed by dihydrofolate reductase: dhfr, zgc:153031.
Folate => Tetrahydrofolate. Tetrahydrofolate + 2 NAD+ <=> Folate + 2 NADH + 2 H+ (R00937, EC 1.5.1.3). Catalysed by dihydrofolate reductase: dhfr, zgc:153031.
Folate => Tetrahydrofolate. Tetrahydrofolate + 2 NADP+ <=> Folate + 2 NADPH + 2 H+ (R00940, EC 1.5.1.3). Catalysed by dihydrofolate reductase: dhfr, zgc:153031.
Dihydrofolate <=> Folate. Dihydrofolate + NADP+ <=> Folate + NADPH + H+ (R02236, EC 1.5.1.3). Catalysed by dihydrofolate reductase: dhfr, zgc:153031.
6-Pyruvoyltetrahydropterin => 6-Lactoyl-5,6,7,8-tetrahydropterin. 6-Lactoyl-5,6,7,8-tetrahydropterin + NADP+ <=> 6-Pyruvoyltetrahydropterin + NADPH + H+ (R04285, EC 1.1.1.184, 1.1.1.21). Catalysed by aldehyde reductase: akr1b1.2 (130223072); carbonyl reductase 1: cbr1l (130214723), cbr1 (130226287).
6-Lactoyl-5,6,7,8-tetrahydropterin => Tetrahydrobiopterin. Tetrahydrobiopterin + NADP+ <=> 6-Lactoyl-5,6,7,8-tetrahydropterin + NADPH + H+ (R01813, EC 1.1.1.153). Catalysed by sepiapterin reductase: spra, sprb.
Dihydrobiopterin <=> Tetrahydrobiopterin. Dihydrobiopterin + NADH + H+ <=> Tetrahydrobiopterin + NAD+ (R01793, EC 1.5.1.34). Catalysed by dihydropteridine reductase: qdpra (130240764), qdprb.1 (130247310).
Tetrahydrobiopterin => 4a-Hydroxytetrahydrobiopterin. L-Tyrosine + Tetrahydrobiopterin + Oxygen <=> 3,4-Dihydroxy-L-phenylalanine + 4a-Hydroxytetrahydrobiopterin (R07212, EC 1.14.16.2). Catalysed by tyrosine 3-monooxygenase: th (130219784), th2 (130222492).
Tetrahydrobiopterin => 4a-Hydroxytetrahydrobiopterin. L-Tryptophan + Tetrahydrobiopterin + Oxygen <=> 5-Hydroxy-L-tryptophan + 4a-Hydroxytetrahydrobiopterin (R07213, EC 1.14.16.4). Catalysed by tryptophan 5-monooxygenase: tph1a (130219344), tph1b (130232874), tph2 (130245256).
Dihydrobiopterin <=> Tetrahydrobiopterin. Dihydrobiopterin + NADPH + H+ <=> Tetrahydrobiopterin + NADP+ (R01794, EC 1.5.1.34). Catalysed by dihydropteridine reductase: qdpra, qdprb.1.
7,8-Dihydrobiopterin => Tetrahydrobiopterin. Tetrahydrobiopterin + NADP+ <=> 7,8-Dihydrobiopterin + NADPH + H+ (R11765, EC 1.5.1.3). Catalysed by dihydrofolate reductase: dhfr, zgc:153031.
Sepiapterin => 7,8-Dihydrobiopterin. 7,8-Dihydrobiopterin + NADP+ <=> Sepiapterin + NADPH + H+ (R02975, EC 1.1.1.153, 1.1.1.184). Catalysed by sepiapterin reductase: spra, sprb; carbonyl reductase 1: cbr1l, cbr1.
6-Pyruvoyltetrahydropterin => 6-(1'-Hydroxy-2'-oxopropyl)-tetrahydropterin. 6-(1'-Hydroxy-2'-oxopropyl)-tetrahydropterin + NADP+ <=> 6-Pyruvoyltetrahydropterin + NADPH + H+ (R11763, EC 1.1.1.153). Catalysed by sepiapterin reductase: spra, sprb.
6-(1'-Hydroxy-2'-oxopropyl)-tetrahydropterin => Tetrahydrobiopterin. Tetrahydrobiopterin + NADP+ <=> 6-(1'-Hydroxy-2'-oxopropyl)-tetrahydropterin + NADPH + H+ (R11764, EC 1.1.1.21). Catalysed by aldehyde reductase: akr1b1.2.
Molybdoenzyme molybdenum cofactor => Thio-molybdenum cofactor. Molybdoenzyme molybdenum cofactor + L-Cysteine + Reduced acceptor + H+ <=> Thio-molybdenum cofactor + L-Alanine + H2O + Acceptor (R11583, EC 2.8.1.9). Catalysed by molybdenum cofactor sulfurtransferase: mocos (130239696).
THF-polyglutamate => Tetrahydrofolate. THF-polyglutamate + (n-1) H2O <=> Tetrahydrofolate + (n-1) L-Glutamate (R04242, EC 3.4.19.9). Catalysed by gamma-glutamyl hydrolase: zgc:171566 (130216084), ggh (130232348), gghl (130234316).
